# RNA processing > RNA 3'-end processing > snRNA maturation > DSP snRNA processing complex > nuclease component CPSF73-I

Organism: Actinidia chinensis
Source: MapMan bin assignment (PLAZA 5.0)

Genes assigned to this bin (2):
- Actinidia06465
- Actinidia26158

Identifier: 16.3.2.1.5
Parent bin: RNA processing > RNA 3'-end processing > snRNA maturation > DSP snRNA processing complex
